IMP biosynthesis via salvage pathway in Mobiluncus curtisii ATCC 43063

Class: Purine metabolism. Proteins placed by automatic annotation (unreviewed entries).

Sub-pathway: IMP from hypoxanthine
Step 1 of 1: hypoxanthine phosphoribosyltransferase (EC 2.4.2.8). Genes: hpt (HMPREF0573_10369, D6ZIY9)
  GMP + diphosphate = guanine + 5-phospho-alpha-D-ribose 1-diphosphate [RHEA:25424]
  IMP + diphosphate = hypoxanthine + 5-phospho-alpha-D-ribose 1-diphosphate [RHEA:17973]
